Cell cycle organisation > mitosis and meiosis > meiotic recombination > meiotic crossover > class II interference-insensitive crossover pathway
Brassica napus, MapMan bin assignment (PLAZA 5.0)

Identifier: 13.3.5.5.2
Parent bin: Cell cycle organisation > mitosis and meiosis > meiotic recombination > meiotic crossover
Child terms with annotated genes: Cell cycle organisation > mitosis and meiosis > meiotic recombination > meiotic crossover > class II interference-insensitive crossover pathway > MUS81-dependent pathway (6); Cell cycle organisation > mitosis and meiosis > meiotic recombination > meiotic crossover > class II interference-insensitive crossover pathway > MUS81-independent pathway (5); Cell cycle organisation > mitosis and meiosis > meiotic recombination > meiotic crossover > class II interference-insensitive crossover pathway > Holliday junction resolvase (GEN1) (1); Cell cycle organisation > mitosis and meiosis > meiotic recombination > meiotic crossover > class II interference-insensitive crossover pathway > Holliday junction resolvase (SEND1) (3)

Cell cycle organisation > mitosis and meiosis > meiotic recombination > meiotic crossover > class II interference-insensitive crossover pathway > MUS81-dependent pathway (6):
A04p16440, A09p26720, A09p57740, C04p50950, C08p40960, C09p33850

Cell cycle organisation > mitosis and meiosis > meiotic recombination > meiotic crossover > class II interference-insensitive crossover pathway > MUS81-independent pathway (5):
- A08p04770
- A08p11580
- A10p28560
- C08p05140
- C09p68840

Cell cycle organisation > mitosis and meiosis > meiotic recombination > meiotic crossover > class II interference-insensitive crossover pathway > Holliday junction resolvase (GEN1) (1):
- C08p53900

Cell cycle organisation > mitosis and meiosis > meiotic recombination > meiotic crossover > class II interference-insensitive crossover pathway > Holliday junction resolvase (SEND1) (3):
- A01p25110
- C01p31350
- C01p31360
